Organism: Grimontia marina. Proteins placed by automatic annotation (unreviewed entries).

Sub-pathway: UDP-alpha-D-glucuronate from UDP-alpha-D-glucose
Step 1 of 1: UDP-glucose 6-dehydrogenase (EC 1.1.1.22). Genes: ugd (GMA8713_00131, A0A128ET86)
  UDP-alpha-D-glucose + 2 NAD(+) + H2O = UDP-alpha-D-glucuronate + 2 NADH + 3 H(+) [RHEA:23596]

Pathway: UDP-alpha-D-glucuronate biosynthesis (nucleotide-sugar biosynthesis) in Grimontia marina.
